Lipid IV(A) biosynthesis in Vibrio furnissii

Class: Glycolipid biosynthesis. Proteins placed by automatic annotation (unreviewed entries).

Sub-pathway: lipid IV(A) from (3R)-3-hydroxytetradecanoyl-[acyl-carrier-protein] and UDP-N-acetyl-alpha-D-glucosamine
Step 1 of 6: acyl-[acyl-carrier-protein]--UDP-N-acetylglucosamine O-acyltransferase (EC 2.3.1.129). Genes: lpxA (AMR76_14705, A0A0Q2XXD8)
  a (3R)-hydroxyacyl-[ACP] + UDP-N-acetyl-alpha-D-glucosamine = a UDP-3-O-[(3R)-3-hydroxyacyl]-N-acetyl-alpha-D-glucosamine + holo-[ACP] [RHEA:67812]
Step 2 of 6: UDP-3-O-acyl-N-acetylglucosamine deacetylase (EC 3.5.1.108). Genes: lpxC (AMR76_09220, A0A0Q2R1V7)
  a UDP-3-O-[(3R)-3-hydroxyacyl]-N-acetyl-alpha-D-glucosamine + H2O = a UDP-3-O-[(3R)-3-hydroxyacyl]-alpha-D-glucosamine + acetate [RHEA:67816]
Step 4 of 6: UDP-2,3-diacylglucosamine diphosphatase (EC 3.6.1.54). Genes: lpxH (AMR76_13390, A0A0Q2XYK9)
  UDP-2-N,3-O-bis[(3R)-3-hydroxytetradecanoyl]-alpha-D-glucosamine + H2O = 2-N,3-O-bis[(3R)-3-hydroxytetradecanoyl]-alpha-D-glucosaminyl 1-phosphate + UMP + 2 H(+) [RHEA:25213]
Step 6 of 6: tetraacyldisaccharide 4'-kinase (EC 2.7.1.130). Genes: lpxK (AMR76_13255, A0A0Q2SDE1)
  a lipid A disaccharide + ATP = a lipid IVA + ADP + H(+) [RHEA:67840]
